Fatty acid synthesis in Lachnospiraceae nov ERR1022341
Subsystem of AGORA2 Lachnospiraceae nov ERR1022341, a genome-scale metabolic model of Lachnospiraceae nov ERR1022341, version 2.01. It holds 102 reactions and 8 genes.
Reactions are grouped by the subsystem they have in other AGORA2 strains.

1. 10-methyl-undecanoyl-ACPmalonyl-[acyl-carrier-protein] C-acyltransferase (decarboxylating), EC 2.3.1.41
   10-methyl-undecanoyl-ACP + H+ + Malonyl-[acyl-carrier protein] → 12-methyl-3-oxo-tridecanoyl-ACP + acyl carrier protein + CO2  (cytoplasm)
   Genes: ERR1022341.contigs.RAST.CDS.466 and ERR1022341.contigs.RAST.CDS.470
   MetaNetX MNXR47572

2. 12-methyl-3-oxo-tridecanoyl-ACPNADP+ oxidoreductase, EC 1.1.1.100
   12-methyl-3-oxo-tridecanoyl-ACP + H+ + NADPH ⇌ 12-methyl-3-hydroxy-tridecanoyl-ACP + NADP+  (cytoplasm)
   Genes: ERR1022341.contigs.RAST.CDS.1404 or ERR1022341.contigs.RAST.CDS.465 or ERR1022341.contigs.RAST.CDS.1142 or ERR1022341.contigs.RAST.CDS.3503
   MetaNetX MNXR27700

3. 12-methyl-tridecanoyl-ACPmalonyl-[acyl-carrier-protein] C-acyltransferase (decarboxylating), EC 2.3.1.41
   12-methyl-tridecanoyl-ACP + H+ + Malonyl-[acyl-carrier protein] → 14-methyl-3-oxo-pentadecanoyl-ACP + acyl carrier protein + CO2  (cytoplasm)
   Genes: ERR1022341.contigs.RAST.CDS.470 and ERR1022341.contigs.RAST.CDS.466
   MetaNetX MNXR47573

4. 14-methyl-3-oxo-pentadecanoyl-ACPNADP+ oxidoreductase, EC 1.1.1.100
   14-methyl-3-oxo-pentadecanoyl-ACP + H+ + NADPH ⇌ 14-methyl-3-hydroxy-pentadecanoyl-ACP + NADP+  (cytoplasm)
   Genes: ERR1022341.contigs.RAST.CDS.465 or ERR1022341.contigs.RAST.CDS.1142 or ERR1022341.contigs.RAST.CDS.1404 or ERR1022341.contigs.RAST.CDS.3503
   MetaNetX MNXR27704

5. 2-methylpropionyl-ACPmalonyl-[acyl-carrier-protein] C-acyltransferase (decarboxylating), EC 2.3.1.41
   2-methylpropionyl-ACP,isobutyryl-ACP + H+ + Malonyl-[acyl-carrier protein] → 4-methyl-3-oxo-pentanoyl-ACP + acyl carrier protein + CO2  (cytoplasm)
   Genes: ERR1022341.contigs.RAST.CDS.466 and ERR1022341.contigs.RAST.CDS.470
   MetaNetX MNXR47568

6. 4-methyl-3-oxo-pentanoyl-ACPNADP+ oxidoreductase, EC 1.1.1.100
   4-methyl-3-oxo-pentanoyl-ACP + H+ + NADPH ⇌ 4-methyl-3-hydroxy-pentanoyl-ACP + NADP+  (cytoplasm)
   Genes: ERR1022341.contigs.RAST.CDS.1404 or ERR1022341.contigs.RAST.CDS.1142 or ERR1022341.contigs.RAST.CDS.465 or ERR1022341.contigs.RAST.CDS.3503
   MetaNetX MNXR27684

7. 3-methylbutanoyl-ACPmalonyl-[acyl-carrier-protein] C-acyltransferase (decarboxylating), EC 2.3.1.41
   3-methylbutanoyl-ACP,isovaleryl-ACP + H+ + Malonyl-[acyl-carrier protein] → 5-methyl-3-oxo-hexanoyl-ACP + acyl carrier protein + CO2  (cytoplasm)
   Genes: ERR1022341.contigs.RAST.CDS.470 and ERR1022341.contigs.RAST.CDS.466
   MetaNetX MNXR47561

8. 5-methyl-3-oxo-hexanoyl-ACPNADP+ oxidoreductase, EC 1.1.1.100
   5-methyl-3-oxo-hexanoyl-ACP + H+ + NADPH ⇌ 5-methyl-3-hydroxy-hexanoyl-ACP + NADP+  (cytoplasm)
   Genes: ERR1022341.contigs.RAST.CDS.3503 or ERR1022341.contigs.RAST.CDS.465 or ERR1022341.contigs.RAST.CDS.1142 or ERR1022341.contigs.RAST.CDS.1404
   MetaNetX MNXR27659

9. 5-methyl-3-hydroxy-hexanoyl-ACP hydro-lyase, EC 4.2.1.59
   5-methyl-3-hydroxy-hexanoyl-ACP → 5-methyl-trans-hex-2-enoyl-ACP + H2O  (cytoplasm)
   MetaNetX MNXR27660

10. 5mthex2eACP[c][e]:nad[c]P+ oxidoreductase (A-specific), EC 1.3.1.10
   5-methyl-trans-hex-2-enoyl-ACP + H+ + NADPH → 5-methyl-hexanoyl-ACP + NADP+  (cytoplasm)
   MetaNetX MNXR27661

11. 5-methyl-hexanoyl-ACPmalonyl-[acyl-carrier-protein] C-acyltransferase (decarboxylating), EC 2.3.1.41
   5-methyl-hexanoyl-ACP + H+ + Malonyl-[acyl-carrier protein] → 7-methyl-3-oxo-octanoyl-ACP + acyl carrier protein + CO2  (cytoplasm)
   Genes: ERR1022341.contigs.RAST.CDS.470 and ERR1022341.contigs.RAST.CDS.466
   MetaNetX MNXR47562

12. 7-methyl-3-oxo-octanoyl-ACPNADP+ oxidoreductase, EC 1.1.1.100
   7-methyl-3-oxo-octanoyl-ACP + H+ + NADPH ⇌ 7-methyl-3-hydroxy-octanoyl-ACP + NADP+  (cytoplasm)
   Genes: ERR1022341.contigs.RAST.CDS.1142 or ERR1022341.contigs.RAST.CDS.465 or ERR1022341.contigs.RAST.CDS.1404 or ERR1022341.contigs.RAST.CDS.3503
   MetaNetX MNXR27663

13. 7-methyl-3-hydroxy-octanoyl-ACP hydro-lyase, EC 4.2.1.59
   7-methyl-3-hydroxy-octanoyl-ACP → 7-methyl-trans-oct-2-enoyl-ACP + H2O  (cytoplasm)
   MetaNetX MNXR27664

14. 7mtoct2eACP[c][e]:nad[c]P+ oxidoreductase (A-specific), EC 1.3.1.10
   7-methyl-trans-oct-2-enoyl-ACP + H+ + NADPH → 7-methyl-octanoyl-ACP + NADP+  (cytoplasm)
   MetaNetX MNXR27665

15. 7-methyl-octanoyl-ACPmalonyl-[acyl-carrier-protein] C-acyltransferase (decarboxylating), EC 2.3.1.41
   7-methyl-octanoyl-ACP + H+ + Malonyl-[acyl-carrier protein] → 9-methyl-3-oxo-decanoyl-ACP + acyl carrier protein + CO2  (cytoplasm)
   Genes: ERR1022341.contigs.RAST.CDS.466 and ERR1022341.contigs.RAST.CDS.470
   MetaNetX MNXR47563

16. 9-methyl-3-oxo-decanoyl-ACPNADP+ oxidoreductase, EC 1.1.1.100
   9-methyl-3-oxo-decanoyl-ACP + H+ + NADPH ⇌ 9-methyl-3-hydroxy-decanoyl-ACP + NADP+  (cytoplasm)
   Genes: ERR1022341.contigs.RAST.CDS.3503 or ERR1022341.contigs.RAST.CDS.1404 or ERR1022341.contigs.RAST.CDS.1142 or ERR1022341.contigs.RAST.CDS.465
   MetaNetX MNXR27667

17. 9-methyl-3-hydroxy-decanoyl-ACP hydro-lyase, EC 4.2.1.59
   9-methyl-3-hydroxy-decanoyl-ACP → 9-methyl-trans-dec-2-enoyl-ACP + H2O  (cytoplasm)
   MetaNetX MNXR27668

18. 9-methyl-trans-dec-2-enoyl-ACPNAD+ oxidoreductase (A-specific), EC 1.3.1.9
   9-methyl-trans-dec-2-enoyl-ACP + H+ + NADH → 9-methyl-decanoyl-ACP + NAD+  (cytoplasm)
   MetaNetX MNXR27715

19. 9-methyl-decanoyl-ACPmalonyl-[acyl-carrier-protein] C-acyltransferase (decarboxylating), EC 2.3.1.41
   9-methyl-decanoyl-ACP + H+ + Malonyl-[acyl-carrier protein] → 11-methyl-3-oxo-dodecanoyl-ACP + acyl carrier protein + CO2  (cytoplasm)
   Genes: ERR1022341.contigs.RAST.CDS.466 and ERR1022341.contigs.RAST.CDS.470
   MetaNetX MNXR47564

20. 11-methyl-3-oxo-dodecanoyl-ACPNADP+ oxidoreductase, EC 1.1.1.100
   11-methyl-3-oxo-dodecanoyl-ACP + H+ + NADPH ⇌ 11-methyl-3-hydroxy-dodecanoyl-ACP + NADP+  (cytoplasm)
   Genes: ERR1022341.contigs.RAST.CDS.1404 or ERR1022341.contigs.RAST.CDS.1142 or ERR1022341.contigs.RAST.CDS.465 or ERR1022341.contigs.RAST.CDS.3503
   MetaNetX MNXR27671

21. 11-methyl-3-hydroxy-dodecanoyl-ACP hydro-lyase, EC 4.2.1.59
   11-methyl-3-hydroxy-dodecanoyl-ACP → 11-methyl-trans-dodec-2-enoyl-ACP + H2O  (cytoplasm)
   MetaNetX MNXR27672

22. 11-methyl-trans-dodec-2-enoyl-ACPNAD+ oxidoreductase (A-specific), EC 1.3.1.9
   11-methyl-trans-dodec-2-enoyl-ACP + H+ + NADH → 11-methyl-dodecanoyl-ACP + NAD+  (cytoplasm)
   MetaNetX MNXR27716

23. 11-methyl-dodecanoyl-ACPmalonyl-[acyl-carrier-protein] C-acyltransferase (decarboxylating), EC 2.3.1.41
   11-methyl-dodecanoyl-ACP + H+ + Malonyl-[acyl-carrier protein] → 13-methyl-3-oxo-tetra-decanoyl-ACP + acyl carrier protein + CO2  (cytoplasm)
   Genes: ERR1022341.contigs.RAST.CDS.466 and ERR1022341.contigs.RAST.CDS.470
   MetaNetX MNXR47565

24. 13-methyl-3-oxo-tetra-decanoyl-ACPNADP+ oxidoreductase, EC 1.1.1.100
   13-methyl-3-oxo-tetra-decanoyl-ACP + H+ + NADPH ⇌ 13-methyl-3-hydroxy-tetra-decanoyl-ACP + NADP+  (cytoplasm)
   Genes: ERR1022341.contigs.RAST.CDS.3503 or ERR1022341.contigs.RAST.CDS.1142 or ERR1022341.contigs.RAST.CDS.465 or ERR1022341.contigs.RAST.CDS.1404
   MetaNetX MNXR27675

25. 13-methyl-3-hydroxy-tetra-decanoyl-ACP hydro-lyase, EC 4.2.1.59
   13-methyl-3-hydroxy-tetra-decanoyl-ACP → 13-methyl-trans-tetra-dec-2-enoyl-ACP + H2O  (cytoplasm)
   MetaNetX MNXR27676

26. 13-methyl-trans-tetra-dec-2-enoyl-ACPNAD+ oxidoreductase (A-specific), EC 1.3.1.9
   13-methyl-trans-tetra-dec-2-enoyl-ACP + H+ + NADH → 13-methyl-tetra-decanoyl-ACP + NAD+  (cytoplasm)
   MetaNetX MNXR27717

27. 13-methyl-tetra-decanoyl-ACPmalonyl-[acyl-carrier-protein] C-acyltransferase (decarboxylating), EC 2.3.1.41
   13-methyl-tetra-decanoyl-ACP + H+ + Malonyl-[acyl-carrier protein] → 15-methyl-3-oxo-hexa-decanoyl-ACP + acyl carrier protein + CO2  (cytoplasm)
   Genes: ERR1022341.contigs.RAST.CDS.466 and ERR1022341.contigs.RAST.CDS.470
   MetaNetX MNXR47566

28. 15-methyl-3-oxo-hexa-decanoyl-ACPNADP+ oxidoreductase, EC 1.1.1.100
   15-methyl-3-oxo-hexa-decanoyl-ACP + H+ + NADPH ⇌ 15-methyl-3-hydroxy-hexa-decanoyl-ACP + NADP+  (cytoplasm)
   Genes: ERR1022341.contigs.RAST.CDS.465 or ERR1022341.contigs.RAST.CDS.1142 or ERR1022341.contigs.RAST.CDS.1404 or ERR1022341.contigs.RAST.CDS.3503
   MetaNetX MNXR27679

29. 15-methyl-3-hydroxy-hexa-decanoyl-ACP hydro-lyase, EC 4.2.1.59
   15-methyl-3-hydroxy-hexa-decanoyl-ACP → 15-methyl-trans-hexa-dec-2-enoyl-ACP + H2O  (cytoplasm)
   MetaNetX MNXR27680

30. 15mtpalm2eACP[c][e]:nad[c]P+ oxidoreductase (A-specific), EC 1.3.1.10
   15-methyl-trans-hexa-dec-2-enoyl-ACP + H+ + NADPH → 15-methyl-hexa-decanoyl-ACP + NADP+  (cytoplasm)
   MetaNetX MNXR27681

31. 4-methyl-3-oxo-hexanoyl-ACPmalonyl-[acyl-carrier-protein] C-acyltransferase (decarboxylating), EC 2.3.1.41
   2-methylbutanoyl-ACP,2-methylbutyryl-ACP + H+ + Malonyl-[acyl-carrier protein] → 4-methyl-3-oxo-hexanoyl-ACP + acyl carrier protein + CO2  (cytoplasm)
   Genes: ERR1022341.contigs.RAST.CDS.470 and ERR1022341.contigs.RAST.CDS.466
   MetaNetX MNXR47554

32. 4-methyl-3-oxo-hexanoyl-ACPNADP+ oxidoreductase, EC 1.1.1.100
   4-methyl-3-oxo-hexanoyl-ACP + H+ + NADPH ⇌ 4-methyl-3-hydroxy-hexanoyl-ACP + NADP+  (cytoplasm)
   Genes: ERR1022341.contigs.RAST.CDS.3503 or ERR1022341.contigs.RAST.CDS.1404 or ERR1022341.contigs.RAST.CDS.465 or ERR1022341.contigs.RAST.CDS.1142
   MetaNetX MNXR27634

33. 4-methyl-3-hydroxy-hexanoyl-ACP hydro-lyase, EC 4.2.1.59
   4-methyl-3-hydroxy-hexanoyl-ACP → 4-methyl-trans-hex-2-enoyl-ACP + H2O  (cytoplasm)
   MetaNetX MNXR27635

34. 4mthex2eACP[c][e]:nad[c]P+ oxidoreductase (A-specific), EC 1.3.1.10
   4-methyl-trans-hex-2-enoyl-ACP + H+ + NADPH → 4-methyl-hexanoyl-ACP + NADP+  (cytoplasm)
   MetaNetX MNXR27636

35. 4-methyl-hexanoyl-ACPmalonyl-[acyl-carrier-protein] C-acyltransferase (decarboxylating), EC 2.3.1.41
   4-methyl-hexanoyl-ACP + H+ + Malonyl-[acyl-carrier protein] → 6-methyl-3-oxo-octanoyl-ACP + acyl carrier protein + CO2  (cytoplasm)
   Genes: ERR1022341.contigs.RAST.CDS.470 and ERR1022341.contigs.RAST.CDS.466
   MetaNetX MNXR47555

36. 6-methyl-3-oxo-octanoyl-ACPNADP+ oxidoreductase, EC 1.1.1.100
   6-methyl-3-oxo-octanoyl-ACP + H+ + NADPH ⇌ 6-methyl-3-hydroxy-octanoyl-ACP + NADP+  (cytoplasm)
   Genes: ERR1022341.contigs.RAST.CDS.3503 or ERR1022341.contigs.RAST.CDS.465 or ERR1022341.contigs.RAST.CDS.1142 or ERR1022341.contigs.RAST.CDS.1404
   MetaNetX MNXR27638

37. 6-methyl-3-hydroxy-octanoyl-ACP hydro-lyase, EC 4.2.1.59
   6-methyl-3-hydroxy-octanoyl-ACP → 6-methyl-trans-oct-2-enoyl-ACP + H2O  (cytoplasm)
   MetaNetX MNXR27639

38. 6-methyl-trans-oct-2-enoyl-ACPNAD+ oxidoreductase (A-specific), EC 1.3.1.9
   6-methyl-trans-oct-2-enoyl-ACP + H+ + NADH → 6-methyl-octanoyl-ACP + NAD+  (cytoplasm)
   MetaNetX MNXR27708

39. 6-methyl-octanoyl-ACPmalonyl-[acyl-carrier-protein] C-acyltransferase (decarboxylating), EC 2.3.1.41
   6-methyl-octanoyl-ACP + H+ + Malonyl-[acyl-carrier protein] → 8-methyl-3-oxo-decanoyl-ACP + acyl carrier protein + CO2  (cytoplasm)
   Genes: ERR1022341.contigs.RAST.CDS.470 and ERR1022341.contigs.RAST.CDS.466
   MetaNetX MNXR47556

40. 8-methyl-3-oxo-decanoyl-ACPNADP+ oxidoreductase, EC 1.1.1.100
   8-methyl-3-oxo-decanoyl-ACP + H+ + NADPH ⇌ 8-methyl-3-hydroxy-decanoyl-ACP + NADP+  (cytoplasm)
   Genes: ERR1022341.contigs.RAST.CDS.3503 or ERR1022341.contigs.RAST.CDS.1404 or ERR1022341.contigs.RAST.CDS.1142 or ERR1022341.contigs.RAST.CDS.465
   MetaNetX MNXR27642

41. 8-methyl-3-hydroxy-decanoyl-ACP hydro-lyase, EC 4.2.1.59
   8-methyl-3-hydroxy-decanoyl-ACP → 8-methyl-trans-dec-2-enoyl-ACP + H2O  (cytoplasm)
   MetaNetX MNXR27643

42. 8-methyl-trans-dec-2-enoyl-ACPNAD+ oxidoreductase (A-specific), EC 1.3.1.9
   8-methyl-trans-dec-2-enoyl-ACP + H+ + NADH → 8-methyl-decanoyl-ACP + NAD+  (cytoplasm)
   MetaNetX MNXR27709

43. 8-methyl-decanoyl-ACPmalonyl-[acyl-carrier-protein] C-acyltransferase (decarboxylating), EC 2.3.1.41
   8-methyl-decanoyl-ACP + H+ + Malonyl-[acyl-carrier protein] → 10-methyl-3-oxo-dodecanoyl-ACP + acyl carrier protein + CO2  (cytoplasm)
   Genes: ERR1022341.contigs.RAST.CDS.470 and ERR1022341.contigs.RAST.CDS.466
   MetaNetX MNXR47557

44. 10-methyl-3-oxo-dodecanoyl-ACPNADP+ oxidoreductase, EC 1.1.1.100
   10-methyl-3-oxo-dodecanoyl-ACP + H+ + NADPH ⇌ 10-methyl-3-hydroxy-dodecanoyl-ACP + NADP+  (cytoplasm)
   Genes: ERR1022341.contigs.RAST.CDS.1404 or ERR1022341.contigs.RAST.CDS.465 or ERR1022341.contigs.RAST.CDS.1142 or ERR1022341.contigs.RAST.CDS.3503
   MetaNetX MNXR27646

45. 10-methyl-3-hydroxy-dodecanoyl-ACP hydro-lyase, EC 4.2.1.59
   10-methyl-3-hydroxy-dodecanoyl-ACP → 10-methyl-trans-dodec-2-enoyl-ACP + H2O  (cytoplasm)
   MetaNetX MNXR27647

46. 10mtddec2eACP[c][e]:nad[c]P+ oxidoreductase (A-specific), EC 1.3.1.10
   10-methyl-trans-dodec-2-enoyl-ACP + H+ + NADPH → 10-methyl-dodecanoyl-ACP + NADP+  (cytoplasm)
   MetaNetX MNXR27648

47. 10-methyl-dodecanoyl-ACPmalonyl-[acyl-carrier-protein] C-acyltransferase (decarboxylating), EC 2.3.1.41
   10-methyl-dodecanoyl-ACP + H+ + Malonyl-[acyl-carrier protein] → 12-methyl-3-oxo-tetra-decanoyl-ACP + acyl carrier protein + CO2  (cytoplasm)
   Genes: ERR1022341.contigs.RAST.CDS.470 and ERR1022341.contigs.RAST.CDS.466
   MetaNetX MNXR47558

48. 12-methyl-3-oxo-tetra-decanoyl-ACPNADP+ oxidoreductase, EC 1.1.1.100
   12-methyl-3-oxo-tetra-decanoyl-ACP + H+ + NADPH ⇌ 12-methyl-3-hydroxy-tetra-decanoyl-ACP + NADP+  (cytoplasm)
   Genes: ERR1022341.contigs.RAST.CDS.1142 or ERR1022341.contigs.RAST.CDS.465 or ERR1022341.contigs.RAST.CDS.1404 or ERR1022341.contigs.RAST.CDS.3503
   MetaNetX MNXR27650

49. 12-methyl-3-hydroxy-tetra-decanoyl-ACP hydro-lyase, EC 4.2.1.59
   12-methyl-3-hydroxy-tetra-decanoyl-ACP → 12-methyl-trans-tetra-dec-2-enoyl-ACP + H2O  (cytoplasm)
   MetaNetX MNXR27651

50. 12-methyl-trans-tetra-dec-2-enoyl-ACPNAD+ oxidoreductase (A-specific), EC 1.3.1.9
   12-methyl-trans-tetra-dec-2-enoyl-ACP + H+ + NADH → 12-methyl-tetra-decanoyl-ACP + NAD+  (cytoplasm)
   MetaNetX MNXR27711

51. 12-methyl-tetra-decanoyl-ACPmalonyl-[acyl-carrier-protein] C-acyltransferase (decarboxylating), EC 2.3.1.41
   12-methyl-tetra-decanoyl-ACP + H+ + Malonyl-[acyl-carrier protein] → 14-methyl-3-oxo-hexa-decanoyl-ACP + acyl carrier protein + CO2  (cytoplasm)
   Genes: ERR1022341.contigs.RAST.CDS.470 and ERR1022341.contigs.RAST.CDS.466
   MetaNetX MNXR47559

52. 14-methyl-3-oxo-hexa-decanoyl-ACPNADP+ oxidoreductase, EC 1.1.1.100
   14-methyl-3-oxo-hexa-decanoyl-ACP + H+ + NADPH ⇌ 14-methyl-3-hydroxy-hexa-decanoyl-ACP + NADP+  (cytoplasm)
   Genes: ERR1022341.contigs.RAST.CDS.3503 or ERR1022341.contigs.RAST.CDS.1404 or ERR1022341.contigs.RAST.CDS.465 or ERR1022341.contigs.RAST.CDS.1142
   MetaNetX MNXR27654

53. 14-methyl-3-hydroxy-hexa-decanoyl-ACP hydro-lyase, EC 4.2.1.59
   14-methyl-3-hydroxy-hexa-decanoyl-ACP → 14-methyl-trans-hexa-dec-2-enoyl-ACP + H2O  (cytoplasm)
   MetaNetX MNXR27655

54. 14mtpalm2eACP[c][e]:nad[c]P+ oxidoreductase (A-specific), EC 1.3.1.10
   14-methyl-trans-hexa-dec-2-enoyl-ACP + H+ + NADPH → 14-methyl-hexa-decanoyl-ACP + NADP+  (cytoplasm)
   MetaNetX MNXR27656

55. 4-methyl-pentanoyl-ACPmalonyl-[acyl-carrier-protein] C-acyltransferase (decarboxylating), EC 2.3.1.41
   4-methyl-pentanoyl-ACP + H+ + Malonyl-[acyl-carrier protein] → 6-methyl-3-oxo-heptanoyl-ACP + acyl carrier protein + CO2  (cytoplasm)
   Genes: ERR1022341.contigs.RAST.CDS.470 and ERR1022341.contigs.RAST.CDS.466
   MetaNetX MNXR47569

56. 6-methyl-3-oxo-heptanoyl-ACPNADP+ oxidoreductase, EC 1.1.1.100
   6-methyl-3-oxo-heptanoyl-ACP + H+ + NADPH ⇌ 6-methyl-3-hydroxy-heptanoyl-ACP + NADP+  (cytoplasm)
   Genes: ERR1022341.contigs.RAST.CDS.3503 or ERR1022341.contigs.RAST.CDS.1404 or ERR1022341.contigs.RAST.CDS.1142 or ERR1022341.contigs.RAST.CDS.465
   MetaNetX MNXR27688

57. 6-methyl-heptanoyl-ACPmalonyl-[acyl-carrier-protein] C-acyltransferase (decarboxylating), EC 2.3.1.41
   6-methyl-heptanoyl-ACP + H+ + Malonyl-[acyl-carrier protein] → 8-methyl-3-oxo-nonanoyl-ACP + acyl carrier protein + CO2  (cytoplasm)
   Genes: ERR1022341.contigs.RAST.CDS.470 and ERR1022341.contigs.RAST.CDS.466
   MetaNetX MNXR47570

58. 8-methyl-3-oxo-nonanoyl-ACPNADP+ oxidoreductase, EC 1.1.1.100
   8-methyl-3-oxo-nonanoyl-ACP + H+ + NADPH ⇌ 8-methyl-3-hydroxy-nonanoyl-ACP + NADP+  (cytoplasm)
   Genes: ERR1022341.contigs.RAST.CDS.3503 or ERR1022341.contigs.RAST.CDS.465 or ERR1022341.contigs.RAST.CDS.1142 or ERR1022341.contigs.RAST.CDS.1404
   MetaNetX MNXR27692

59. 8-methyl-nonanoyl-ACPmalonyl-[acyl-carrier-protein] C-acyltransferase (decarboxylating), EC 2.3.1.41
   8-methyl-nonanoyl-ACP + H+ + Malonyl-[acyl-carrier protein] → 10-methyl-3-oxo-undecanoyl-ACP + acyl carrier protein + CO2  (cytoplasm)
   Genes: ERR1022341.contigs.RAST.CDS.470 and ERR1022341.contigs.RAST.CDS.466
   MetaNetX MNXR47571

60. 10-methyl-3-oxo-undecanoyl-ACPNADP+ oxidoreductase, EC 1.1.1.100
   10-methyl-3-oxo-undecanoyl-ACP + H+ + NADPH ⇌ 10-methyl-3-hydroxy-undecanoyl-ACP + NADP+  (cytoplasm)
   Genes: ERR1022341.contigs.RAST.CDS.3503 or ERR1022341.contigs.RAST.CDS.1404 or ERR1022341.contigs.RAST.CDS.1142 or ERR1022341.contigs.RAST.CDS.465
   MetaNetX MNXR27696

61. 3-hydroxyacyl-CoA ((R)-3-hydroxybutanoyl-CoA), EC 4.2.1.55
   (R)-3-hydroxybutanoyl-CoA(4-) ⇌ crotonoyl-CoA(4-) + H2O  (cytoplasm)
   Genes: ERR1022341.contigs.RAST.CDS.1399
   MetaNetX MNXR154

62. 3-hydroxyacyl-CoA dehydrogenase (acetoacetyl-CoA), EC 1.1.1.35
   Acetoacetyl-CoA + H+ + NADH ⇌ (S)-3-hydroxybutanoyl-CoA(4-) + NAD+  (cytoplasm)
   Genes: ERR1022341.contigs.RAST.CDS.1398 and unknown gene
   MetaNetX MNXR2899

63. 3-hydroxyacyl-CoA dehydrogenase (3-oxohexanoyl-CoA), EC 1.1.1.35
   3-Oxohexanoyl-CoA + H+ + NADH ⇌ (S)-3-Hydroxyhexanoyl-CoA + NAD+  (cytoplasm)
   Genes: unknown gene and ERR1022341.contigs.RAST.CDS.1398
   MetaNetX MNXR2901

64. 3-hydroxyacyl-CoA dehydrogenase (3-oxooctanoyl-CoA), EC 1.1.1.35
   3-Oxooctanoyl-CoA + H+ + NADH ⇌ (S)-3-Hydroxyoctanoyl-CoA + NAD+  (cytoplasm)
   Genes: unknown gene and ERR1022341.contigs.RAST.CDS.1398
   MetaNetX MNXR2902

65. 3-hydroxyacyl-CoA dehydrogenase (3-oxodecanoyl-CoA), EC 1.1.1.35
   3-Oxodecanoyl-CoA + H+ + NADH ⇌ (S)-3-Hydroxydecanoyl-CoA + NAD+  (cytoplasm)
   Genes: ERR1022341.contigs.RAST.CDS.1398 and unknown gene
   MetaNetX MNXR2903

66. 3-hydroxyacyl-CoA dehydrogenase (3-oxododecanoyl-CoA), EC 1.1.1.35
   3-Oxododecanoyl-CoA + H+ + NADH ⇌ (S)-3-Hydroxydodecanoyl-CoA + NAD+  (cytoplasm)
   Genes: ERR1022341.contigs.RAST.CDS.1398 and unknown gene
   MetaNetX MNXR2904

67. 3-hydroxyacyl-CoA dehydrogenase (3-oxotetradecanoyl-CoA), EC 1.1.1.35
   3-Oxotetradecanoyl-CoA + H+ + NADH ⇌ (S)-3-Hydroxytetradecanoyl-CoA + NAD+  (cytoplasm)
   Genes: unknown gene and ERR1022341.contigs.RAST.CDS.1398
   MetaNetX MNXR2905

68. 3-hydroxyacyl-CoA dehydrogenase (3-oxohexadecanoyl-CoA), EC 1.1.1.35
   3-oxopalmitoyl-CoA(4-) + H+ + NADH ⇌ (S)-3-Hydroxyhexadecanoyl-CoA + NAD+  (cytoplasm)
   Genes: unknown gene and ERR1022341.contigs.RAST.CDS.1398
   MetaNetX MNXR2906

69. 3-hydroxyacyl-CoA dehydrogenase (2-Methylacetoacetyl-CoA), EC 1.1.1.35
   (2S,3S)-3-hydroxy-2-methylbutanoyl-CoA(4-) + NAD+ ⇌ 2-methylacetoacetyl-CoA(4-) + H+ + NADH  (cytoplasm)
   Genes: unknown gene and ERR1022341.contigs.RAST.CDS.1398
   MetaNetX MNXR2909

70. 3-hydroxyadipyl-CoA dehydrogenase (NADH), EC 1.1.1.35
   (3S)-3-Hydroxyadipyl-CoA + NAD+ → H+ + NADH + 3-Oxoadipyl-CoA  (cytoplasm)
   Genes: unknown gene and ERR1022341.contigs.RAST.CDS.1398
   MetaNetX MNXR60328

71. beta-ketoacyl-ACP synthase, EC 2.3.1.41
   Acetyl-ACP + H+ + Malonyl-[acyl-carrier protein] → acyl carrier protein + Acetoacetyl-ACP + CO2  (cytoplasm)
   Genes: ERR1022341.contigs.RAST.CDS.466 and ERR1022341.contigs.RAST.CDS.470
   MetaNetX MNXR83172

72. 3-oxoacyl-[acyl-carrier-protein] reductase (n-C4:0), EC 1.1.1.100
   Acetoacetyl-ACP + H+ + NADPH ⇌ (3R)-3-Hydroxyacyl-[acyl-carrier protein] + NADP+  (cytoplasm)
   Genes: ERR1022341.contigs.RAST.CDS.1404 or ERR1022341.contigs.RAST.CDS.465 or ERR1022341.contigs.RAST.CDS.1142 or ERR1022341.contigs.RAST.CDS.3503
   MetaNetX MNXR74285

73. 3-hydroxyacyl-[acyl-carrier-protein] dehydratase (n-C4:0), EC 4.2.1.59
   (3R)-3-Hydroxyacyl-[acyl-carrier protein] → But-2-enoyl-[acyl-carrier protein] + H2O  (cytoplasm)
   MetaNetX MNXR71008

74. enoyl-[acyl-carrier-protein] reductase (NADH) (n-C4:0), EC 1.3.1.9
   But-2-enoyl-[acyl-carrier protein] + H+ + NADH → Butyryl-ACP (n-C4:0ACP) + NAD+  (cytoplasm)

75. 3-oxoacyl-[acyl-carrier-protein] synthase (n-C6:0), EC 2.3.1.41
   Butyryl-ACP (n-C4:0ACP) + H+ + Malonyl-[acyl-carrier protein] → 3-Oxohexanoyl-[acyl-carrier protein] + acyl carrier protein + CO2  (cytoplasm)
   Genes: ERR1022341.contigs.RAST.CDS.466 and ERR1022341.contigs.RAST.CDS.470
   MetaNetX MNXR81385

76. 3-oxoacyl-[acyl-carrier-protein] reductase (n-C6:0), EC 1.1.1.100
   3-Oxohexanoyl-[acyl-carrier protein] + H+ + NADPH ⇌ (R)-3-Hydroxyhexanoyl-[acyl-carrier protein] + NADP+  (cytoplasm)
   Genes: ERR1022341.contigs.RAST.CDS.465 or ERR1022341.contigs.RAST.CDS.1142 or ERR1022341.contigs.RAST.CDS.1404 or ERR1022341.contigs.RAST.CDS.3503
   MetaNetX MNXR68190

77. 3-hydroxyacyl-[acyl-carrier-protein] dehydratase (n-C6:0), EC 4.2.1.59
   (R)-3-Hydroxyhexanoyl-[acyl-carrier protein] → H2O + trans-Hex-2-enoyl-[acyl-carrier protein]  (cytoplasm)
   MetaNetX MNXR68177

78. enoyl-[acyl-carrier-protein] reductase (NADH) (n-C6:0), EC 1.3.1.9
   H+ + NADH + trans-Hex-2-enoyl-[acyl-carrier protein] → Hexanoyl-ACP (n-C6:0ACP) + NAD+  (cytoplasm)
   MetaNetX MNXR68780

79. 3-oxoacyl-[acyl-carrier-protein] synthase (n-C8:0), EC 2.3.1.41
   H+ + Hexanoyl-ACP (n-C6:0ACP) + Malonyl-[acyl-carrier protein] → 3-Oxooctanoyl-[acyl-carrier protein] + acyl carrier protein + CO2  (cytoplasm)
   Genes: ERR1022341.contigs.RAST.CDS.466 and ERR1022341.contigs.RAST.CDS.470
   MetaNetX MNXR81386

80. 3-oxoacyl-[acyl-carrier-protein] reductase (n-C8:0), EC 1.1.1.100
   3-Oxooctanoyl-[acyl-carrier protein] + H+ + NADPH ⇌ (R)-3-Hydroxyoctanoyl-[acyl-carrier protein] + NADP+  (cytoplasm)
   Genes: ERR1022341.contigs.RAST.CDS.465 or ERR1022341.contigs.RAST.CDS.1142 or ERR1022341.contigs.RAST.CDS.1404 or ERR1022341.contigs.RAST.CDS.3503
   MetaNetX MNXR68191

81. 3-hydroxyacyl-[acyl-carrier-protein] dehydratase (n-C8:0), EC 4.2.1.59
   (R)-3-Hydroxyoctanoyl-[acyl-carrier protein] → H2O + trans-Oct-2-enoyl-[acyl-carrier protein]  (cytoplasm)
   MetaNetX MNXR68178

82. enoyl-[acyl-carrier-protein] reductase (NADH) (n-C8:0), EC 1.3.1.9
   H+ + NADH + trans-Oct-2-enoyl-[acyl-carrier protein] → NAD+ + Octanoyl-ACP (n-C8:0ACP)  (cytoplasm)
   MetaNetX MNXR68782

83. 3-oxoacyl-[acyl-carrier-protein] synthase (n-C10:0), EC 2.3.1.41
   H+ + Malonyl-[acyl-carrier protein] + Octanoyl-ACP (n-C8:0ACP) → 3-Oxodecanoyl-[acyl-carrier protein] + acyl carrier protein + CO2  (cytoplasm)
   Genes: ERR1022341.contigs.RAST.CDS.466 and ERR1022341.contigs.RAST.CDS.470
   MetaNetX MNXR81380

84. 3-oxoacyl-[acyl-carrier-protein] reductase (n-C10:0), EC 1.1.1.100
   3-Oxodecanoyl-[acyl-carrier protein] + H+ + NADPH ⇌ (R)-3-Hydroxydecanoyl-[acyl-carrier protein] + NADP+  (cytoplasm)
   Genes: ERR1022341.contigs.RAST.CDS.3503 or ERR1022341.contigs.RAST.CDS.1404 or ERR1022341.contigs.RAST.CDS.465 or ERR1022341.contigs.RAST.CDS.1142
   MetaNetX MNXR68183

85. 3-hydroxyacyl-[acyl-carrier-protein] dehydratase (n-C10:0), EC 4.2.1.59
   (R)-3-Hydroxydecanoyl-[acyl-carrier protein] → H2O + trans-Dec-2-enoyl-[acyl-carrier protein]  (cytoplasm)
   MetaNetX MNXR68167

86. enoyl-[acyl-carrier-protein] reductase (NADH) (n-C10:0), EC 1.3.1.9
   H+ + NADH + trans-Dec-2-enoyl-[acyl-carrier protein] → Decanoyl-ACP (n-C10:0ACP) + NAD+  (cytoplasm)
   MetaNetX MNXR68768

87. 3-oxoacyl-[acyl-carrier-protein] synthase (n-C12:0), EC 2.3.1.41
   Decanoyl-ACP (n-C10:0ACP) + H+ + Malonyl-[acyl-carrier protein] → 3-Oxododecanoyl-[acyl-carrier protein] + acyl carrier protein + CO2  (cytoplasm)
   Genes: ERR1022341.contigs.RAST.CDS.466 and ERR1022341.contigs.RAST.CDS.470
   MetaNetX MNXR81381

88. 3-oxoacyl-[acyl-carrier-protein] reductase (n-C12:0), EC 1.1.1.100
   3-Oxododecanoyl-[acyl-carrier protein] + H+ + NADPH ⇌ (R)-3-Hydroxydodecanoyl-[acyl-carrier protein] + NADP+  (cytoplasm)
   Genes: ERR1022341.contigs.RAST.CDS.3503 or ERR1022341.contigs.RAST.CDS.1142 or ERR1022341.contigs.RAST.CDS.465 or ERR1022341.contigs.RAST.CDS.1404
   MetaNetX MNXR68184

89. 3-hydroxyacyl-[acyl-carrier-protein] dehydratase (n-C12:0), EC 4.2.1.59
   (R)-3-Hydroxydodecanoyl-[acyl-carrier protein] → H2O + trans-Dodec-2-enoyl-[acyl-carrier protein]  (cytoplasm)
   MetaNetX MNXR68168

90. enoyl-[acyl-carrier-protein] reductase (NADH) (n-C12:0), EC 1.3.1.9
   H+ + NADH + trans-Dodec-2-enoyl-[acyl-carrier protein] → Dodecanoyl-ACP (n-C12:0ACP) + NAD+  (cytoplasm)
   MetaNetX MNXR68770

91. 3-oxoacyl-[acyl-carrier-protein] synthase (n-C14:0), EC 2.3.1.41
   Dodecanoyl-ACP (n-C12:0ACP) + H+ + Malonyl-[acyl-carrier protein] → 3-Oxotetradecanoyl-[acyl-carrier protein] + acyl carrier protein + CO2  (cytoplasm)
   Genes: ERR1022341.contigs.RAST.CDS.466 and ERR1022341.contigs.RAST.CDS.470
   MetaNetX MNXR81382

92. 3-oxoacyl-[acyl-carrier-protein] reductase (n-C14:0), EC 1.1.1.100
   3-Oxotetradecanoyl-[acyl-carrier protein] + H+ + NADPH ⇌ (R)-3-Hydroxytetradecanoyl-[acyl-carrier protein] + NADP+  (cytoplasm)
   Genes: ERR1022341.contigs.RAST.CDS.3503 or ERR1022341.contigs.RAST.CDS.1142 or ERR1022341.contigs.RAST.CDS.465 or ERR1022341.contigs.RAST.CDS.1404
   MetaNetX MNXR68185

93. 3-hydroxyacyl-[acyl-carrier-protein] dehydratase (n-C14:0), EC 4.2.1.59
   (R)-3-Hydroxytetradecanoyl-[acyl-carrier protein] → H2O + trans-Tetradec-2-enoyl-[acyl-carrier protein]  (cytoplasm)
   MetaNetX MNXR68170

94. enoyl-[acyl-carrier-protein] reductase (NADH) (n-C14:0), EC 1.3.1.9
   H+ + NADH + trans-Tetradec-2-enoyl-[acyl-carrier protein] → Myristoyl-ACP (n-C14:0ACP) + NAD+  (cytoplasm)
   MetaNetX MNXR68773

95. 3-oxoacyl-[acyl-carrier-protein] synthase (n-C16:0), EC 2.3.1.41
   H+ + Malonyl-[acyl-carrier protein] + Myristoyl-ACP (n-C14:0ACP) → 3-Oxohexadecanoyl-[acyl-carrier protein] + acyl carrier protein + CO2  (cytoplasm)
   Genes: ERR1022341.contigs.RAST.CDS.466 and ERR1022341.contigs.RAST.CDS.470
   MetaNetX MNXR81383

96. 3-oxoacyl-[acyl-carrier-protein] reductase (n-C16:0), EC 1.1.1.100
   3-Oxohexadecanoyl-[acyl-carrier protein] + H+ + NADPH ⇌ R-3-hydroxypalmitoyl-[acyl-carrier protein] + NADP+  (cytoplasm)
   Genes: ERR1022341.contigs.RAST.CDS.3503 or ERR1022341.contigs.RAST.CDS.1404 or ERR1022341.contigs.RAST.CDS.1142 or ERR1022341.contigs.RAST.CDS.465
   MetaNetX MNXR68186

97. 3-hydroxyacyl-[acyl-carrier-protein] dehydratase (n-C16:0), EC 4.2.1.59
   R-3-hydroxypalmitoyl-[acyl-carrier protein] → H2O + trans-Hexadec-2-enoyl-[acyl-carrier protein]  (cytoplasm)
   MetaNetX MNXR68172

98. enoyl-[acyl-carrier-protein] reductase (NADH) (n-C16:0), EC 1.3.1.9
   H+ + NADH + trans-Hexadec-2-enoyl-[acyl-carrier protein] → NAD+ + Palmitoyl-ACP (n-C16:0ACP)  (cytoplasm)
   MetaNetX MNXR74372

99. 3-oxoacyl-[acyl-carrier-protein] synthase (n-C18:0), EC 2.3.1.41
   H+ + Malonyl-[acyl-carrier protein] + Palmitoyl-ACP (n-C16:0ACP) → 3-Oxooctadecanoyl-[acyl-carrier protein] + acyl carrier protein + CO2  (cytoplasm)
   Genes: ERR1022341.contigs.RAST.CDS.466 and ERR1022341.contigs.RAST.CDS.470
   MetaNetX MNXR79893

100. 3-oxoacyl-[acyl-carrier-protein] reductase (n-C18:0), EC 1.1.1.100
   3-Oxooctadecanoyl-[acyl-carrier protein] + H+ + NADPH ⇌ (R)-3-Hydroxyoctadecanoyl-[acyl-carrier protein] + NADP+  (cytoplasm)
   Genes: ERR1022341.contigs.RAST.CDS.1404 or ERR1022341.contigs.RAST.CDS.1142 or ERR1022341.contigs.RAST.CDS.465 or ERR1022341.contigs.RAST.CDS.3503
   MetaNetX MNXR27735

101. 3-hydroxyacyl-[acyl-carrier-protein] dehydratase (n-C18:0), EC 4.2.1.59
   (R)-3-Hydroxyoctadecanoyl-[acyl-carrier protein] → H2O + trans-octadec-2-enoyl-[acyl-carrier protein]  (cytoplasm)
   MetaNetX MNXR27736

102. enoyl-[acyl-carrier-protein] reductase (NADH) (n-C18:0), EC 1.3.1.9
   H+ + NADH + trans-octadec-2-enoyl-[acyl-carrier protein] → NAD+ + Octadecanoyl-ACP (n-C18:0ACP)  (cytoplasm)
   MetaNetX MNXR27738